A KEGG organism pathway
Organism: Phocoena sinus (vaquita) (Eukaryotes > Animals > Mammals > Artiodactyla)
Genes are placed on KEGG's reference pathway by orthology. The organism may not use every step.

## Reaction sequence 1
1. L-Tryptophan => L-Formylkynurenine. L-Tryptophan + Oxygen <=> L-Formylkynurenine (R00678, EC 1.13.11.11, 1.13.11.52). Catalysed by tryptophan 2,3-dioxygenase: TDO2 (116754218); indoleamine 2,3-dioxygenase: IDO1 (116746627), IDO2 (116746850).
2. L-Formylkynurenine => L-Kynurenine. L-Formylkynurenine + H2O <=> Formate + L-Kynurenine (R01959, EC 3.5.1.9). Catalysed by arylformamidase: AFMID (116745378).
3. L-Kynurenine => 3-Hydroxy-L-kynurenine. L-Kynurenine + Oxygen + NADPH + H+ <=> 3-Hydroxy-L-kynurenine + NADP+ + H2O (R01960, EC 1.14.13.9). Catalysed by kynurenine 3-monooxygenase: KMO (116757321).
4. 3-Hydroxy-L-kynurenine => 3-Hydroxyanthranilate. 3-Hydroxy-L-kynurenine + H2O <=> 3-Hydroxyanthranilate + L-Alanine (R02668, EC 3.7.1.3). Catalysed by kynureninase: KYNU (116756920).
5. 3-Hydroxyanthranilate => 2-Amino-3-carboxymuconate semialdehyde. 3-Hydroxyanthranilate + Oxygen <=> 2-Amino-3-carboxymuconate semialdehyde (R02665, EC 1.13.11.6). Catalysed by 3-hydroxyanthranilate 3,4-dioxygenase: HAAO (116764573).
6. 2-Amino-3-carboxymuconate semialdehyde => 2-Aminomuconate semialdehyde. 2-Amino-3-carboxymuconate semialdehyde <=> 2-Aminomuconate semialdehyde + CO2 (R04323, EC 4.1.1.45). Catalysed by aminocarboxymuconate-semialdehyde decarboxylase: ACMSD (116757153).
7. 2-Aminomuconate semialdehyde => 2-Aminomuconate. 2-Aminomuconate semialdehyde + NAD+ + H2O <=> 2-Aminomuconate + H+ + NADH (R03889, EC 1.2.1.32). Catalysed by aminomuconate-semialdehyde dehydrogenase: ALDH8A1 (116763636).

## Reaction sequence 2
1. L-Tryptophan => 5-Hydroxy-L-tryptophan. Tetrahydrobiopterin + L-Tryptophan + Oxygen <=> 5-Hydroxy-L-tryptophan + Dihydrobiopterin + H2O (R01814, EC 1.14.16.4). Catalysed by tryptophan 5-monooxygenase: TPH1 (116758349), TPH2 (116761326).
2. 5-Hydroxy-L-tryptophan => Serotonin. 5-Hydroxy-L-tryptophan <=> Serotonin + CO2 (R02701, EC 4.1.1.28). Catalysed by aromatic-L-amino-acid/L-tryptophan decarboxylase: DDC (116759301).
3. Serotonin => N-Acetylserotonin. Acetyl-CoA + Serotonin <=> CoA + N-Acetylserotonin (R02911, EC 2.3.1.87). Catalysed by arylalkylamine N-acetyltransferase: AANAT (116746215).
4. N-Acetylserotonin => Melatonin. S-Adenosyl-L-methionine + N-Acetylserotonin <=> S-Adenosyl-L-homocysteine + Melatonin (R03130, EC 2.1.1.4). Catalysed by acetylserotonin O-methyltransferase: ASMT (116747745).

## Further reactions
L-Tryptophan => Tryptamine. L-Tryptophan <=> Tryptamine + CO2 (R00685, EC 4.1.1.105, 4.1.1.28). Catalysed by aromatic-L-amino-acid/L-tryptophan decarboxylase: DDC.
3-Hydroxyanthranilate => Cinnavalininate. 2 3-Hydroxyanthranilate + 4 Oxygen <=> Cinnavalininate + 2 Superoxide + 2 Hydrogen peroxide + 2 H+ (R02670, EC 1.11.1.6). Catalysed by catalase: CAT (116758508).
Indole-3-acetaldehyde => Indole-3-acetate. Indole-3-acetaldehyde + NAD+ + H2O <=> Indole-3-acetate + NADH + H+ (R02678, EC 1.2.1.3). Catalysed by aldehyde dehydrogenase (NAD+): ALDH2 (116739066), ALDH3A2 (116745040), ALDH1B1 (116755633); aldehyde dehydrogenase family 9 member A1: ALDH9A1 (116754267); aldehyde dehydrogenase family 7 member A1: ALDH7A1 (116750599).
L-Tryptophan => Indolepyruvate. L-Tryptophan + H2O + Oxygen <=> Indolepyruvate + Ammonia + Hydrogen peroxide (R00677, EC 1.4.3.2). Catalysed by L-amino-acid oxidase: IL4I1 (116744318), 116760484.
L-Formylkynurenine => Formylanthranilate. L-Formylkynurenine + H2O <=> Formylanthranilate + L-Alanine (R03936, EC 3.7.1.3). Catalysed by kynureninase: KYNU.
Formylanthranilate => Anthranilate. Formylanthranilate + H2O <=> Formate + Anthranilate (R00988, EC 3.5.1.9). Catalysed by arylformamidase: AFMID.
L-Kynurenine => Anthranilate. L-Kynurenine + H2O <=> Anthranilate + L-Alanine (R00987, EC 3.7.1.3). Catalysed by kynureninase: KYNU.
L-Kynurenine => 4-(2-Aminophenyl)-2,4-dioxobutanoate. L-Kynurenine + 2-Oxoglutarate <=> 4-(2-Aminophenyl)-2,4-dioxobutanoate + L-Glutamate (R01956, EC 2.6.1.7). Catalysed by kynurenine---oxoglutarate transaminase / cysteine-S-conjugate beta-lyase / glutamine---phenylpyruvate transaminase: KYAT1 (116755651), KYAT3 (116762929); kynurenine/2-aminoadipate aminotransferase: AADAT (116755161), 116755162.
3-Hydroxy-L-kynurenine => 4-(2-Amino-3-hydroxyphenyl)-2,4-dioxobutanoate. 3-Hydroxy-L-kynurenine + 2-Oxoglutarate <=> 4-(2-Amino-3-hydroxyphenyl)-2,4-dioxobutanoate + L-Glutamate (R04171, EC 2.6.1.7). Catalysed by kynurenine---oxoglutarate transaminase / cysteine-S-conjugate beta-lyase / glutamine---phenylpyruvate transaminase: KYAT1, KYAT3; kynurenine/2-aminoadipate aminotransferase: AADAT, 116755162.
3-Hydroxykynurenamine => 4,8-Dihydroxyquinoline. 3-Hydroxykynurenamine + Oxygen <=> 4,8-Dihydroxyquinoline + Ammonia + Hydrogen peroxide (R04907, EC 1.4.3.4). Catalysed by monoamine oxidase: MAOB (116747675), MAOA (116747892).
2-Oxoadipate => Glutaryl-CoA. 2-Oxoadipate + CoA + NAD+ <=> Glutaryl-CoA + CO2 + NADH + H+ (R01933, EC 1.2.1.-). Catalysed by dihydrolipoyl dehydrogenase: 116756816, 116758249, DLD (116759602); 2-oxoglutarate dehydrogenase E2 component (dihydrolipoamide succinyltransferase): DLST (116748963); 2-oxoadipate dehydrogenase E1 component: DHTKD1 (116749762).
Glutaryl-CoA => Crotonoyl-CoA. Glutaryl-CoA + Electron-transferring flavoprotein <=> Crotonoyl-CoA + Reduced electron-transferring flavoprotein + CO2 (R02488, EC 1.3.8.6). Catalysed by glutaryl-CoA dehydrogenase: GCDH (116751224).
Crotonoyl-CoA => (S)-3-Hydroxybutanoyl-CoA. (S)-3-Hydroxybutanoyl-CoA <=> Crotonoyl-CoA + H2O (R03026, EC 4.2.1.17). Catalysed by enoyl-CoA hydratase: ECHS1 (116741960); enoyl-CoA hydratase / 3-hydroxyacyl-CoA dehydrogenase / 3,2-trans-enoyl-CoA isomerase: EHHADH (116753374); enoyl-CoA hydratase / long-chain 3-hydroxyacyl-CoA dehydrogenase: HADHA (116764788).
(S)-3-Hydroxybutanoyl-CoA => Acetoacetyl-CoA. (S)-3-Hydroxybutanoyl-CoA + NAD+ <=> Acetoacetyl-CoA + NADH + H+ (R01975, EC 1.1.1.35). Catalysed by 3-hydroxyacyl-CoA dehydrogenase: HADH (116753892); enoyl-CoA hydratase / 3-hydroxyacyl-CoA dehydrogenase / 3,2-trans-enoyl-CoA isomerase: EHHADH.
Acetoacetyl-CoA => Acetyl-CoA. 2 Acetyl-CoA <=> CoA + Acetoacetyl-CoA (R00238, EC 2.3.1.9). Catalysed by acetyl-CoA C-acetyltransferase: ACAT1 (116758853), ACAT2 (116763348).
5-Hydroxy-L-tryptophan => 5-Hydroxy-N-formylkynurenine. 5-Hydroxy-L-tryptophan + Oxygen <=> 5-Hydroxy-N-formylkynurenine (R02702, EC 1.13.11.52). Catalysed by indoleamine 2,3-dioxygenase: IDO1, IDO2.
5-Hydroxy-N-formylkynurenine => 5-Hydroxykynurenine. 5-Hydroxy-N-formylkynurenine + H2O <=> 5-Hydroxykynurenine + Formate (R04911, EC 3.5.1.9). Catalysed by arylformamidase: AFMID.
5-Hydroxykynurenine => 5-Hydroxykynurenamine. 5-Hydroxykynurenamine + CO2 <=> 5-Hydroxykynurenine (R04909, EC 4.1.1.28). Catalysed by aromatic-L-amino-acid/L-tryptophan decarboxylase: DDC.
5-Hydroxykynurenamine => 4,6-Dihydroxyquinoline. 5-Hydroxykynurenamine + H2O + Oxygen <=> 4,6-Dihydroxyquinoline + Ammonia + Hydrogen peroxide + H2O (R04908, EC 1.4.3.4). Catalysed by monoamine oxidase: MAOB, MAOA.
Serotonin => 5-Hydroxyindoleacetaldehyde. Serotonin + H2O + Oxygen <=> 5-Hydroxyindoleacetaldehyde + Ammonia + Hydrogen peroxide (R02908, EC 1.4.3.4). Catalysed by monoamine oxidase: MAOB, MAOA.
5-Hydroxyindoleacetaldehyde => 5-Hydroxyindoleacetate. 5-Hydroxyindoleacetaldehyde + NAD+ + H2O <=> 5-Hydroxyindoleacetate + H+ + NADH (R04903, EC 1.2.1.3). Catalysed by aldehyde dehydrogenase (NAD+): ALDH2, ALDH3A2, ALDH1B1; aldehyde dehydrogenase family 9 member A1: ALDH9A1; aldehyde dehydrogenase family 7 member A1: ALDH7A1.
5-Hydroxyindoleacetate => 5-Methoxyindoleacetate. S-Adenosyl-L-methionine + 5-Hydroxyindoleacetate <=> S-Adenosyl-L-homocysteine + 5-Methoxyindoleacetate (R04905, EC 2.1.1.4). Catalysed by acetylserotonin O-methyltransferase: ASMT.
5-Hydroxyindoleacetaldehyde => 5-Hydroxyindoleacetate. 5-Hydroxyindoleacetaldehyde + Oxygen + H2O <=> 5-Hydroxyindoleacetate + Hydrogen peroxide (R04904, EC 1.2.3.1). Catalysed by aldehyde oxidase: 116757111.
Serotonin => Formyl-5-hydroxykynurenamine. Serotonin + Oxygen <=> Formyl-5-hydroxykynurenamine (R02909, EC 1.13.11.52). Catalysed by indoleamine 2,3-dioxygenase: IDO1, IDO2.
Serotonin => N-Methylserotonin. S-Adenosyl-L-methionine + Serotonin <=> S-Adenosyl-L-homocysteine + N-Methylserotonin (R02910, EC 2.1.1.49). Catalysed by methyltransferase: INMT (116759859).
Melatonin => Formyl-N-acetyl-5-methoxykynurenamine. Melatonin + Oxygen <=> Formyl-N-acetyl-5-methoxykynurenamine (R03628, EC 1.13.11.52). Catalysed by indoleamine 2,3-dioxygenase: IDO1, IDO2.
Melatonin => 6-Hydroxymelatonin. Melatonin + [Reduced NADPH---hemoprotein reductase] + Oxygen <=> 6-Hydroxymelatonin + [Oxidized NADPH---hemoprotein reductase] + H2O (R03629, EC 1.14.14.1). Catalysed by cytochrome P450 family 1 subfamily A1: 116749907; cytochrome P450 family 1 subfamily A2: 116749085; cytochrome P450 family 1 subfamily B1: 116764271.
Tryptamine => Indole-3-acetaldehyde. Tryptamine + H2O + Oxygen <=> Indole-3-acetaldehyde + Ammonia + Hydrogen peroxide (R02173, EC 1.4.3.22, 1.4.3.4). Catalysed by monoamine oxidase: MAOB, MAOA; diamine oxidase: AOC1 (116759874).
Tryptamine => N-Methyltryptamine. S-Adenosyl-L-methionine + Tryptamine <=> S-Adenosyl-L-homocysteine + N-Methyltryptamine (R02174, EC 2.1.1.49). Catalysed by methyltransferase: INMT.

Name of this pathway: Tryptophan metabolism - Phocoena sinus (vaquita)
KEGG pathway psiu00380
Class: Metabolism > Amino acid metabolism

## Modules complete in this genome
Melatonin biosynthesis, animals, tryptophan => serotonin => melatonin (M00037)
Tryptophan metabolism, tryptophan => kynurenine => 2-aminomuconate (M00038)
NAD biosynthesis, tryptophan => quinolinate => NAD (M00912)
